Carbohydrate metabolism > sucrose metabolism > translocation
Helianthus annuus, MapMan bin assignment (PLAZA 5.0)

Identifier: 3.1.3
Parent bin: Carbohydrate metabolism > sucrose metabolism
Child terms with annotated genes: Carbohydrate metabolism > sucrose metabolism > translocation > sucrose transporter (3)

Carbohydrate metabolism > sucrose metabolism > translocation > sucrose transporter (3):
- HanXRQChr05g0139101
- HanXRQChr17g0545151
- HanXRQChr04g0095911
